Photosynthesis > photophosphorylation > photosystem II > assembly > regulatory protein (Psb27)
Cardamine hirsuta, MapMan bin assignment (PLAZA 5.0)

Identifier: 1.1.1.3.8
Parent bin: Photosynthesis > photophosphorylation > photosystem II > assembly

Genes assigned to this bin (1):
- CARHR002940
